Riboflavin biosynthesis in Levilactobacillus suantsaii

Class: Cofactor biosynthesis. Proteins placed by automatic annotation (unreviewed entries).

Sub-pathway: 5-amino-6-(D-ribitylamino)uracil from GTP
Step 2 of 4: diaminohydroxyphosphoribosylaminopyrimidine deaminase (EC 3.5.4.26); 5-amino-6-(5-phosphoribosylamino)uracil reductase (EC 1.1.1.193). Genes: ribD (DXH47_07900, A0A4Q0VI56)
  2,5-diamino-6-hydroxy-4-(5-phosphoribosylamino)-pyrimidine + H2O + H(+) = 5-amino-6-(5-phospho-D-ribosylamino)uracil + NH4(+) [RHEA:21868]
  5-amino-6-(5-phospho-D-ribitylamino)uracil + NADP(+) = 5-amino-6-(5-phospho-D-ribosylamino)uracil + NADPH + H(+) [RHEA:17845]

Sub-pathway: riboflavin from 2-hydroxy-3-oxobutyl phosphate and 5-amino-6-(D-ribitylamino)uracil
Step 1 of 2: 6,7-dimethyl-8-ribityllumazine synthase (EC 2.5.1.78). Genes: ribH (DXH47_07915, A0A4Q0VIH1)
  (2S)-2-hydroxy-3-oxobutyl phosphate + 5-amino-6-(D-ribitylamino)uracil = 6,7-dimethyl-8-(1-D-ribityl)lumazine + phosphate + 2 H2O + H(+) [RHEA:26152]
